Regulon: OB08G23250 targets
Species: Oryza brachyantha
Database: PlantRegMap
Method: promoter motif matches that lie in conserved elements or pass the FunTFBS conservation filter

Targets with a functional binding site (FunTFBS) (5):
OB01G47330, OB02G13670, OB02G23960, OB03G24550, OB04G19420

Targets with a motif in a conserved element (5):
OB01G50120, OB08G29660, OB02G19460, EPlOBRG00000001592, OB10G25730
